Methylamine degradation in Micromonospora orduensis

Class: One-carbon metabolism. Proteins placed by automatic annotation (unreviewed entries).

Other members. Genes: FHG89_06730 (A0A5C4QWY9)
